Protoporphyrin-IX biosynthesis in Arenaria interpres

Class: Porphyrin-containing compound metabolism. Proteins placed by automatic annotation (unreviewed entries).

Sub-pathway: 5-aminolevulinate from glycine
Step 1 of 1: 5-aminolevulinate synthase (EC 2.3.1.37). Genes: Alas1 (AREINT_R01932, A0A7L0HBC9)
  succinyl-CoA + glycine + H(+) = 5-aminolevulinate + CO2 + CoA [RHEA:12921]

Sub-pathway: coproporphyrinogen-III from 5-aminolevulinate
Step 1 of 4: porphobilinogen synthase (EC 4.2.1.24). Genes: Alad (AREINT_R07758, A0A7L0I9S3)
  2 5-aminolevulinate = porphobilinogen + 2 H2O + H(+) [RHEA:24064]
Step 3 of 4: uroporphyrinogen-III synthase (EC 4.2.1.75). Genes: Uros (AREINT_R12261, A0A7L0I5F9)
  hydroxymethylbilane = uroporphyrinogen III + H2O [RHEA:18965]
Step 4 of 4: uroporphyrinogen decarboxylase (EC 4.1.1.37). Genes: Urod (AREINT_R07600, A0A7L0I6Y5)
  uroporphyrinogen III + 4 H(+) = coproporphyrinogen III + 4 CO2 [RHEA:19865]
  uroporphyrinogen I + 4 H(+) = coproporphyrinogen I + 4 CO2 [RHEA:31239]
